Organism: Chlorobium phaeobacteroides DSM 266. Proteins placed by automatic annotation (unreviewed entries).

Sub-pathway: 1-deoxy-D-xylulose 5-phosphate from D-glyceraldehyde 3-phosphate and pyruvate
Step 1 of 1: 1-deoxy-D-xylulose-5-phosphate synthase (EC 2.2.1.7). Genes: dxs (Cpha266_0671, A1BE99)
  D-glyceraldehyde 3-phosphate + pyruvate + H(+) = 1-deoxy-D-xylulose 5-phosphate + CO2 [RHEA:12605]

Pathway: 1-deoxy-D-xylulose 5-phosphate biosynthesis (metabolic intermediate biosynthesis) in Chlorobium phaeobacteroides DSM 266.
